Organism: Sequoiadendron giganteum
Source: MapMan bin assignment (PLAZA 5.0)

Protein (3):
SEGI_18806, SEGI_05108, SEGI_20361

Tethering protein (1):
SEGI_40913

MapMan bin: Lipid metabolism > lipid trafficking > endoplasmic reticulum-plasma membrane lipid transfer
Identifier: 5.8.1
Parent bin: Lipid metabolism > lipid trafficking
Child terms with annotated genes: Lipid metabolism > lipid trafficking > endoplasmic reticulum-plasma membrane lipid transfer > lipid transfer protein (ORP3a) (3); Lipid metabolism > lipid trafficking > endoplasmic reticulum-plasma membrane lipid transfer > endoplasmic reticulum-plasma membrane tethering protein (SYTa/b/c) (1)
